Pathway: Acarbose and validamycin biosynthesis - Bradyrhizobium canariense
KEGG pathway bcan00525
Organism: Bradyrhizobium canariense (Prokaryotes > Bacteria > Alphaproteobacteria > Bradyrhizobium)
Genes are placed on KEGG's reference pathway by orthology. The organism may not use every step.
Class: Metabolism > Biosynthesis of other secondary metabolites

Reactions:
  D-Glucose 1-phosphate => dTDP-glucose. dTTP + D-Glucose 1-phosphate <=> Diphosphate + dTDP-glucose (R02328, EC 2.7.7.24). Catalysed by glucose-1-phosphate thymidylyltransferase: rfbA (BcanWSM471_10295).
  dTDP-glucose => dTDP-4-oxo-6-deoxy-D-glucose. dTDP-glucose <=> dTDP-4-oxo-6-deoxy-D-glucose + H2O (R06513, EC 4.2.1.46). Catalysed by dTDP-glucose 4,6-dehydratase: rfbB (BcanWSM471_10290).
